Organism: Poseidonocella pacifica. Proteins placed by automatic annotation (unreviewed entries).

Sub-pathway: FAD from FMN
Step 1 of 1: FAD synthase (EC 2.7.7.2); riboflavin kinase (EC 2.7.1.26). Genes: SAMN05421688_2191 (A0A1I0XEJ5)
  FMN + ATP + H(+) = FAD + diphosphate [RHEA:17237]
  riboflavin + ATP = FMN + ADP + H(+) [RHEA:14357]

Pathway: FAD biosynthesis (cofactor biosynthesis) in Poseidonocella pacifica.
